Adenosylcobalamin biosynthesis in Microvirga subterranea

Class: Cofactor biosynthesis. Proteins placed by automatic annotation (unreviewed entries).

Sub-pathway: adenosylcobalamin from cob(II)yrinate a,c-diamide
Step 2 of 7: corrinoid adenosyltransferase (EC 2.5.1.17). Genes: DES45_11935 (A0A370H595)
  2 cob(II)yrinate a,c diamide + reduced [electron-transfer flavoprotein] + 2 ATP = 2 adenosylcob(III)yrinate a,c-diamide + 2 triphosphate + oxidized [electron-transfer flavoprotein] + 3 H(+) [RHEA:11528]
  2 cob(II)alamin + reduced [electron-transfer flavoprotein] + 2 ATP = 2 adenosylcob(III)alamin + 2 triphosphate + oxidized [electron-transfer flavoprotein] + 3 H(+) [RHEA:28671]
Step 5 of 7: adenosylcobinamide-phosphate guanylyltransferase (EC 2.7.7.62); adenosylcobinamide kinase (EC 2.7.1.156). Genes: DES45_107279 (A0A370HHH4)
  adenosylcob(III)inamide phosphate + GTP + H(+) = adenosylcob(III)inamide-GDP + diphosphate [RHEA:22712]
  adenosylcob(III)inamide + ATP = adenosylcob(III)inamide phosphate + ADP + H(+) [RHEA:15769]
  adenosylcob(III)inamide + GTP = adenosylcob(III)inamide phosphate + GDP + H(+) [RHEA:15765]
Step 7 of 7: adenosylcobinamide-GDP ribazoletransferase (EC 2.7.8.26). Genes: cobS (DES45_105293, A0A370HK96)
  alpha-ribazole + adenosylcob(III)inamide-GDP = adenosylcob(III)alamin + GMP + H(+) [RHEA:16049]
  alpha-ribazole 5'-phosphate + adenosylcob(III)inamide-GDP = adenosylcob(III)alamin 5'-phosphate + GMP + H(+) [RHEA:23560]
